# Vesicle trafficking > endocytic trafficking > ESCRT-mediated sorting > ESCRT-III complex > associated component VPS46/CHMP1

Organism: Triticum aestivum
Source: MapMan bin assignment (PLAZA 5.0)

Genes assigned to this bin (3):
- LOC123149566 (ESCRT-related protein CHMP1)
- LOC123170126 (ESCRT-related protein CHMP1)
- LOC123156283 (ESCRT-related protein CHMP1)

Identifier: 22.4.1.3.5
Parent bin: Vesicle trafficking > endocytic trafficking > ESCRT-mediated sorting > ESCRT-III complex
